Inositol phosphate metabolism in Odoribacter splanchnicus ERR1203973
Subsystem of AGORA2 Odoribacter splanchnicus ERR1203973, a genome-scale metabolic model of Odoribacter splanchnicus ERR1203973, version 2.01. It holds 3 reactions and 1 gene.
Reactions are grouped by the subsystem they have in other AGORA2 strains.

1. Myo-Inositol 1-Phosphatase (MI1PP), EC 3.1.3.25
   H2O + 1D-myo-inositol 1-phosphate(2-) => myo-inositol + phosphate  (cytoplasm)
   Genes: ERR1203973.contigs.RAST.CDS.2047
   Rhea 27673; KEGG R01185; MetaNetX MNXR101570

2. Myo-Inositol 3-Phosphatase (MI3PP), EC 3.1.3.25
   H2O + 1D-myo-inositol 3-phosphate(2-) => myo-inositol + phosphate  (cytoplasm)
   Genes: ERR1203973.contigs.RAST.CDS.2047
   Rhea 30742; KEGG R01187; MetaNetX MNXR101574

3. Myo-Inositol 4-Phosphatase (MI4PP), EC 3.1.3.25
   H2O + 1D-myo-inositol 4-phosphate(2-) => myo-inositol + phosphate  (cytoplasm)
   Genes: ERR1203973.contigs.RAST.CDS.2047
   Rhea 30738; KEGG R01186; MetaNetX MNXR101579